# Benzoate degradation - Frischella perrara
KEGG pathway fpp00362
Organism: Frischella perrara (Prokaryotes > Bacteria > other Gammaproteobacteria > Frischella)
The steps and any description are KEGG's general ones. This genome's genes are matched to them by orthology.
Class: Metabolism > Xenobiotics biodegradation and metabolism

## Reactions
  Cyclohexane-1-carboxylate => trans-4-Hydroxycyclohexanecarboxylate. Cyclohexane-1-carboxylate + 2 Reduced ferredoxin + Oxygen + 2 H+ <=> trans-4-Hydroxycyclohexanecarboxylate + 2 Oxidized ferredoxin + H2O (R13327, EC 1.14.15.40). Catalysed by ferredoxin, 2Fe-2S: FPB0191_00153.
  2-Hydroxymuconate <=> gamma-Oxalocrotonate (R03966, EC 5.3.2.6). Catalysed by 4-oxalocrotonate tautomerase: FPB0191_00609, FPB0191_00843.
  2-Carboxy-2,5-dihydro-5-oxofuran-2-acetate <=> 2-Oxo-2,3-dihydrofuran-5-acetate. 2-Carboxy-2,5-dihydro-5-oxofuran-2-acetate <=> 2-Oxo-2,3-dihydrofuran-5-acetate + CO2 (R03470, EC 4.1.1.44). Catalysed by 4-carboxymuconolactone decarboxylase: FPB0191_01656.
  (S)-3-Hydroxybutanoyl-CoA => Acetoacetyl-CoA. (S)-3-Hydroxybutanoyl-CoA + NADP+ <=> Acetoacetyl-CoA + NADPH + H+ (R01976, EC 1.1.1.157). Catalysed by 3-hydroxybutyryl-CoA dehydrogenase: FPB0191_00578.
  Acetoacetyl-CoA => Acetyl-CoA. 2 Acetyl-CoA <=> CoA + Acetoacetyl-CoA (R00238, EC 2.3.1.9). Catalysed by acetyl-CoA C-acetyltransferase: FPB0191_00607, FPB0191_00683.
